CMP-3-deoxy-D-manno-octulosonate biosynthesis in Vibrio ziniensis

Class: Nucleotide-sugar biosynthesis. Proteins placed by automatic annotation (unreviewed entries).

Sub-pathway: CMP-3-deoxy-D-manno-octulosonate from 3-deoxy-D-manno-octulosonate and CTP
Step 1 of 1: 3-deoxy-manno-octulosonate cytidylyltransferase (EC 2.7.7.38). Genes: kdsB (G5S32_04725, A0A6G7CH21)
  3-deoxy-alpha-D-manno-oct-2-ulosonate + CTP = CMP-3-deoxy-beta-D-manno-octulosonate + diphosphate [RHEA:23448]
